Pathway: Alanine, aspartate and glutamate metabolism - Candidatus Planktophila lacus
KEGG pathway plan00250
Organism: Candidatus Planktophila lacus (Prokaryotes > Bacteria > Actinomycetota > Planktophila)
The steps and any description are KEGG's general ones. This genome's genes are matched to them by orthology.
Class: Metabolism > Amino acid metabolism

GABA (gamma-Aminobutyrate) shunt (module M00027, partly present)
1. L-Glutamate => 4-Aminobutanoate. Reaction R00261. No gene is listed for this step.
2. 4-Aminobutanoate <=> Succinate semialdehyde. 4-Aminobutanoate + 2-Oxoglutarate <=> Succinate semialdehyde + L-Glutamate (R01648, EC 2.6.1.19). Catalysed by 4-aminobutyrate aminotransferase / (S)-3-amino-2-methylpropionate transaminase / 5-aminovalerate transaminase: A1s21148_01765.
3. Succinate semialdehyde => Succinate. Succinate semialdehyde + NAD+ + H2O <=> Succinate + NADH + H+ (R00713, EC 1.2.1.16). Catalysed by succinate-semialdehyde dehydrogenase / glutarate-semialdehyde dehydrogenase: A1s21148_06940. Alternatively: Succinate semialdehyde + NADP+ + H2O <=> Succinate + NADPH + H+ (R00714, EC 1.2.1.16, 1.2.1.79). Catalysed by succinate-semialdehyde dehydrogenase / glutarate-semialdehyde dehydrogenase: A1s21148_06940.

Further reactions
  L-Glutamate <=> Ammonia + 2-Oxoglutarate. L-Glutamate + NADP+ + H2O <=> 2-Oxoglutarate + Ammonia + NADPH + H+ (R00248, EC 1.4.1.13). Catalysed by glutamate synthase (NADPH) large chain: A1s21148_03120; glutamate synthase (NADPH) small chain: gltD (A1s21148_03125).
  L-Glutamine + 2-Oxoglutarate => L-Glutamate. 2 L-Glutamate + NADP+ <=> L-Glutamine + 2-Oxoglutarate + NADPH + H+ (R00114, EC 1.4.1.13). Catalysed by glutamate synthase (NADPH) large chain: A1s21148_03120; glutamate synthase (NADPH) small chain: gltD.
  L-Glutamate => L-Glutamine. ATP + L-Glutamate + Ammonia <=> ADP + Orthophosphate + L-Glutamine (R00253, EC 6.3.1.2). Catalysed by glutamine synthetase: A1s21148_04170, A1s21148_01855.
  L-Glutamine => Ammonia + L-Glutamate. L-Glutamine + H2O <=> L-Glutamate + Ammonia (R00256, EC 3.5.1.2, 6.3.5.5). Catalysed by carbamoyl-phosphate synthase large subunit: A1s21148_03755; carbamoyl-phosphate synthase small subunit: A1s21148_03760; phosphoribosylformylglycinamidine synthase subunit PurQ / glutaminase: A1s21148_06820.
  L-Glutamine => Carbamoyl phosphate. 2 ATP + L-Glutamine + HCO3- + H2O <=> 2 ADP + Orthophosphate + L-Glutamate + Carbamoyl phosphate (R00575, EC 6.3.5.5). Catalysed by carbamoyl-phosphate synthase large subunit: A1s21148_03755; carbamoyl-phosphate synthase small subunit: A1s21148_03760.
  L-Glutamine => D-Glucosamine 6-phosphate. L-Glutamine + D-Fructose 6-phosphate <=> L-Glutamate + D-Glucosamine 6-phosphate (R00768, EC 2.6.1.16). Catalysed by glutamine---fructose-6-phosphate transaminase (isomerizing): A1s21148_05865.
  L-Glutamine => 5-Phosphoribosylamine. 5-Phosphoribosylamine + Diphosphate + L-Glutamate <=> L-Glutamine + 5-Phospho-alpha-D-ribose 1-diphosphate + H2O (R01072, EC 2.4.2.14). Catalysed by amidophosphoribosyltransferase: A1s21148_06805.
  Pyruvate => L-Alanine. L-Alanine + NAD+ + H2O <=> Pyruvate + Ammonia + NADH + H+ (R00396, EC 1.4.1.1). Catalysed by alanine dehydrogenase: A1s21148_03445.
  L-Aspartate <=> Oxaloacetate. L-Aspartate + 2-Oxoglutarate <=> Oxaloacetate + L-Glutamate (R00355, EC 2.6.1.1). Catalysed by aspartate aminotransferase: A1s21148_06180.
  L-Aspartate => Oxaloacetate. L-Aspartate + H2O + Oxygen <=> Oxaloacetate + Ammonia + Hydrogen peroxide (R00357, EC 1.4.3.16). Catalysed by L-aspartate oxidase: A1s21148_06590.
  L-Aspartate => N6-(1,2-Dicarboxyethyl)-AMP. GTP + IMP + L-Aspartate <=> GDP + Orthophosphate + N6-(1,2-Dicarboxyethyl)-AMP (R01135, EC 6.3.4.4). Catalysed by adenylosuccinate synthase: A1s21148_06845.
  N6-(1,2-Dicarboxyethyl)-AMP => Fumarate. N6-(1,2-Dicarboxyethyl)-AMP <=> Fumarate + AMP (R01083, EC 4.3.2.2). Catalysed by adenylosuccinate lyase: A1s21148_06835.
  L-Aspartate => N-Carbamoyl-L-aspartate. Carbamoyl phosphate + L-Aspartate <=> Orthophosphate + N-Carbamoyl-L-aspartate (R01397, EC 2.1.3.2). Catalysed by aspartate carbamoyltransferase catalytic subunit: A1s21148_03770.
  L-Aspartate => N-(L-Arginino)succinate. ATP + L-Citrulline + L-Aspartate <=> AMP + Diphosphate + N-(L-Arginino)succinate (R01954, EC 6.3.4.5). Catalysed by argininosuccinate synthase: A1s21148_05260.
  N-(L-Arginino)succinate => Fumarate. N-(L-Arginino)succinate <=> Fumarate + L-Arginine (R01086, EC 4.3.2.1). Catalysed by argininosuccinate lyase: A1s21148_03385.
